MapMan bin: Protein degradation > peptide tagging > Related-to-Ubiquitin (RUB/NEDD8)-anchor modification (neddylation) > RUB activating E1 complex
Species: Cyanidioschyzon merolae
Database: MapMan bin assignment (Mercator4 X4, Ensembl Plants 39)
Identifier: 19.4.3.3
Parent bin: Protein degradation > peptide tagging > Related-to-Ubiquitin (RUB/NEDD8)-anchor modification (neddylation)
Child terms with annotated genes: Protein degradation > peptide tagging > Related-to-Ubiquitin (RUB/NEDD8)-anchor modification (neddylation) > RUB activating E1 complex > large component (ECR1) (1)

Protein degradation > peptide tagging > Related-to-Ubiquitin (RUB/NEDD8)-anchor modification (neddylation) > RUB activating E1 complex > large component (ECR1) (1):
CYME_CMM282C
